Organism: Saccharum spontaneum
Source: MapMan bin assignment (PLAZA 5.0)

Genes assigned to this bin (5):
Sspon.05G0008620-2B, Sspon.05G0008620-3C, Sspon.05G0008620-4D, Sspon.06G0004130-2C, Sspon.06G0004130-3D

MapMan bin: Protein homeostasis > protein repair > protein-L-isoaspartate methyltransferase
Identifier: 19.5.1
Parent bin: Protein homeostasis > protein repair
